Organism: Psychrobacter immobilis. Proteins placed by automatic annotation (unreviewed entries).

Member: UDP-glucose 4-epimerase (EC 5.1.3.2). Genes: C8D84_104133 (A0A2V2A3P3), C8D84_104140 (A0A2V2A960)
  UDP-alpha-D-glucose = UDP-alpha-D-galactose [RHEA:22168]

Pathway: galactose metabolism (carbohydrate metabolism) in Psychrobacter immobilis.
